# Valine, leucine and isoleucine biosynthesis - Salvia miltiorrhiza (redroot sage)
KEGG pathway smil00290
Organism: Salvia miltiorrhiza (redroot sage) (Eukaryotes > Plants > Eudicots > Mint family)
Projected from a reference pathway through KEGG orthologs, so not all of it need apply to this organism.
Only part of this genome's gene assignments is listed here.
Class: Metabolism > Amino acid metabolism

Valine/isoleucine biosynthesis, pyruvate => valine / 2-oxobutanoate => isoleucine (module M00019, complete in this genome):
Step 1: Pyruvate => (S)-2-Acetolactate. (S)-2-Acetolactate + CO2 <=> 2 Pyruvate (R00226, EC 2.2.1.6). Catalysed by acetolactate synthase I/II/III large subunit: 130987791; acetolactate synthase I/III small subunit: 130999736, 131001882.
Step 2: (S)-2-Acetolactate <=> 3-Hydroxy-3-methyl-2-oxobutanoic acid (R05071, EC 1.1.1.86). Catalysed by ketol-acid reductoisomerase: 131009163.
Step 3: 3-Hydroxy-3-methyl-2-oxobutanoic acid <=> (R)-2,3-Dihydroxy-3-methylbutanoate. (R)-2,3-Dihydroxy-3-methylbutanoate + NADP+ <=> 3-Hydroxy-3-methyl-2-oxobutanoic acid + NADPH + H+ (R04440, EC 1.1.1.86). Catalysed by ketol-acid reductoisomerase: 131009163.
  Alternative to steps 2-3: (S)-2-Acetolactate => (R)-2,3-Dihydroxy-3-methylbutanoate. (R)-2,3-Dihydroxy-3-methylbutanoate + NADP+ <=> (S)-2-Acetolactate + NADPH + H+ (R04439, EC 1.1.1.86). Catalysed by ketol-acid reductoisomerase: 131009163.
Step 4: (R)-2,3-Dihydroxy-3-methylbutanoate => 3-Methyl-2-oxobutanoic acid. (R)-2,3-Dihydroxy-3-methylbutanoate <=> 3-Methyl-2-oxobutanoic acid + H2O (R04441, EC 4.2.1.9). Catalysed by dihydroxy-acid dehydratase: 131001279.
Step 5: 3-Methyl-2-oxobutanoic acid => L-Valine. L-Valine + 2-Oxoglutarate <=> 3-Methyl-2-oxobutanoic acid + L-Glutamate (R01214, EC 2.6.1.42). Catalysed by branched-chain amino acid aminotransferase: 131001814, 131010660.
Step 6: New starting compound: 2-Oxobutanoate => (S)-2-Aceto-2-hydroxybutanoate. Pyruvate + 2-Oxobutanoate <=> (S)-2-Aceto-2-hydroxybutanoate + CO2 (R08648, EC 2.2.1.6). Catalysed by acetolactate synthase I/II/III large subunit: 130987791; acetolactate synthase I/III small subunit: 130999736, 131001882.
Step 7: (S)-2-Aceto-2-hydroxybutanoate <=> (R)-3-Hydroxy-3-methyl-2-oxopentanoate (R05069, EC 1.1.1.86). Catalysed by ketol-acid reductoisomerase: 131009163.
Step 8: (R)-3-Hydroxy-3-methyl-2-oxopentanoate <=> (R)-2,3-Dihydroxy-3-methylpentanoate. (R)-2,3-Dihydroxy-3-methylpentanoate + NADP+ <=> (R)-3-Hydroxy-3-methyl-2-oxopentanoate + NADPH + H+ (R05068, EC 1.1.1.86). Catalysed by ketol-acid reductoisomerase: 131009163.
Step 9: (R)-2,3-Dihydroxy-3-methylpentanoate => (S)-3-Methyl-2-oxopentanoic acid. (R)-2,3-Dihydroxy-3-methylpentanoate <=> (S)-3-Methyl-2-oxopentanoic acid + H2O (R05070, EC 4.2.1.9). Catalysed by dihydroxy-acid dehydratase: 131001279.
Step 10: (S)-3-Methyl-2-oxopentanoic acid => L-Isoleucine. L-Isoleucine + 2-Oxoglutarate <=> (S)-3-Methyl-2-oxopentanoic acid + L-Glutamate (R02199, EC 2.6.1.42). Catalysed by branched-chain amino acid aminotransferase: 131001814, 131010660.

Leucine biosynthesis, 2-oxoisovalerate => 2-oxoisocaproate (module M00432, complete in this genome):
Step 1: 3-Methyl-2-oxobutanoic acid + Acetyl-CoA => alpha-Isopropylmalate. alpha-Isopropylmalate + CoA <=> Acetyl-CoA + 3-Methyl-2-oxobutanoic acid + H2O (R01213, EC 2.3.3.13). Catalysed by 2-isopropylmalate synthase: 130997644, 130999927.
Step 2: alpha-Isopropylmalate <=> (2R,3S)-3-Isopropylmalate. alpha-Isopropylmalate <=> 2-Isopropylmaleate + H2O (R03968, EC 4.2.1.33). Catalysed by 3-isopropylmalate/(R)-2-methylmalate dehydratase large subunit: 130991828, 131001249; 3-isopropylmalate/(R)-2-methylmalate dehydratase small subunit: 131020619. Then: (2R,3S)-3-Isopropylmalate <=> 2-Isopropylmaleate + H2O (R04001, EC 4.2.1.33). Catalysed by 3-isopropylmalate/(R)-2-methylmalate dehydratase large subunit: 130991828, 131001249; 3-isopropylmalate/(R)-2-methylmalate dehydratase small subunit: 131020619.
Step 3: (2R,3S)-3-Isopropylmalate => 4-Methyl-2-oxopentanoate. (2R,3S)-3-Isopropylmalate + NAD+ <=> (2S)-2-Isopropyl-3-oxosuccinate + NADH + H+ (R04426, EC 1.1.1.85). Catalysed by 3-isopropylmalate dehydrogenase: 131007584. Then: 4-Methyl-2-oxopentanoate + CO2 <=> (2S)-2-Isopropyl-3-oxosuccinate (R01652). Non-enzymatic.

Isoleucine biosynthesis, pyruvate => 2-oxobutanoate (module M00535, partly present):
Step 1: Pyruvate => (R)-2-Methylmalate. Reaction R07399.
Step 2: (R)-2-Methylmalate => 2-Methylmaleate. (R)-2-Methylmalate <=> 2-Methylmaleate + H2O (R03896, EC 4.2.1.35). Catalysed by 3-isopropylmalate/(R)-2-methylmalate dehydratase large subunit: 130991828, 131001249; 3-isopropylmalate/(R)-2-methylmalate dehydratase small subunit: 131020619.
Step 3: 2-Methylmaleate => D-erythro-3-Methylmalate. 2-Methylmaleate + H2O <=> D-erythro-3-Methylmalate (R03898, EC 4.2.1.35). Catalysed by 3-isopropylmalate/(R)-2-methylmalate dehydratase large subunit: 130991828, 131001249; 3-isopropylmalate/(R)-2-methylmalate dehydratase small subunit: 131020619.
Step 4: D-erythro-3-Methylmalate => 2-Oxobutanoate. 2-Oxobutanoate + CO2 + NADH + H+ <=> D-erythro-3-Methylmalate + NAD+ (R00994, EC 1.1.1.85). Catalysed by 3-isopropylmalate dehydrogenase: 131007584.

Further reactions:
  L-Threonine => 2-Oxobutanoate. L-Threonine <=> 2-Oxobutanoate + Ammonia (R00996, EC 4.3.1.19). Catalysed by threonine dehydratase: 130997888.
  L-Leucine <=> 4-Methyl-2-oxopentanoate. L-Leucine + 2-Oxoglutarate <=> 4-Methyl-2-oxopentanoate + L-Glutamate (R01090, EC 2.6.1.42). Catalysed by branched-chain amino acid aminotransferase: 131001814, 131010660.

Modules complete in this genome:
  Valine/isoleucine biosynthesis, pyruvate => valine / 2-oxobutanoate => isoleucine (M00019)
  Isoleucine biosynthesis, threonine => 2-oxobutanoate => isoleucine (M00570)
  Leucine biosynthesis, 2-oxoisovalerate => 2-oxoisocaproate (M00432)
